FMN biosynthesis in Rhynchophorus ferrugineus

Class: Cofactor biosynthesis. Proteins placed by automatic annotation (unreviewed entries).

Sub-pathway: FMN from riboflavin (ATP route)
Step 1 of 1: riboflavin kinase (EC 2.7.1.26). Genes: GWI33_003926 (A0A834HIB5)
  riboflavin + ATP = FMN + ADP + H(+) [RHEA:14357]
